Organism: Pedobacter psychrophilus. Proteins placed by automatic annotation (unreviewed entries).

Sub-pathway: L-alanine and anthranilate from L-kynurenine
Step 1 of 1: kynureninase (EC 3.7.1.3). Genes: kynU (A5893_03395, A0A179DMM3)
  L-kynurenine + H2O = anthranilate + L-alanine + H(+) [RHEA:16813]
  3-hydroxy-L-kynurenine + H2O = 3-hydroxyanthranilate + L-alanine + H(+) [RHEA:25143]

Pathway: L-kynurenine degradation (amino-acid degradation) in Pedobacter psychrophilus.
